7-cyano-7-deazaguanine biosynthesis in Robbsia andropogonis

Class: Purine metabolism. Proteins placed by automatic annotation (unreviewed entries).

Member: 6-carboxytetrahydropterin synthase (EC 4.1.2.50). Genes: WM40_04100 (A0A0F5K3W1)
  7,8-dihydroneopterin 3'-triphosphate + H2O = 6-carboxy-5,6,7,8-tetrahydropterin + triphosphate + acetaldehyde + 2 H(+) [RHEA:27966]
Member: 7-carboxy-7-deazaguanine synthase (EC 4.3.99.3). Genes: queE (WM40_04105, A0A0F5K3D0)
  6-carboxy-5,6,7,8-tetrahydropterin + H(+) = 7-carboxy-7-carbaguanine + NH4(+) [RHEA:27974]
Member: 7-cyano-7-deazaguanine synthase (EC 6.3.4.20). Genes: queC (WM40_04110, A0A0F5K5F6)
  7-carboxy-7-carbaguanine + NH4(+) + 2 ATP = 7-cyano-7-carbaguanine + 2 AMP + 2 diphosphate + 2 H(+) [RHEA:27982]
